Quinolate metabolism in Mionectes macconnelli

Class: Secondary metabolite metabolism. Proteins placed by automatic annotation (unreviewed entries).

Member: aminocarboxymuconate-semialdehyde decarboxylase (EC 4.1.1.45). Genes: Acmsd (MIOMAC_R08290, A0A7K5JPJ7)
  (2Z,4Z)-2-amino-3-carboxymuconate 6-semialdehyde + H(+) = 2-aminomuconate 6-semialdehyde + CO2 [RHEA:16557]
